Path2Models BMID000000142733: Glycosaminoglycan degradation
Organism: Thielavia heterothallica (strain ATCC 42464 / BCRC 31852 / DSM 1799)
2 reactions and 1 gene.
The model assigns no subsystems; reactions are grouped by the KEGG pathway of their KEGG reaction, so a group may be only a fragment of its pathway. Arrows are two-way because the pipeline did not curate directions.

1. R07810_c (MNXR17572_i), EC 3.2.1.52
   H2O + MNXM7904 ⇌ N-acetyl-D-galactosamine + MNXM9325  (intracellular)
   Genes: MYCTH_2294755

2. R07809_c (MNXR17571_i), EC 3.2.1.52
   H2O + MNXM9280 ⇌ N-acetyl-D-galactosamine + MNXM9325  (intracellular)
   Genes: MYCTH_2294755